Organism: Vreelandella aquamarina. Proteins placed by automatic annotation (unreviewed entries).

Member: phosphogluconate dehydratase (EC 4.2.1.12). Genes: edd (HMEPL2_01740, A0A1H8K5A7)
  6-phospho-D-gluconate = 2-dehydro-3-deoxy-6-phospho-D-gluconate + H2O [RHEA:17277]

Pathway: Entner-Doudoroff pathway (carbohydrate metabolism) in Vreelandella aquamarina.
